Mitochondrial transport in Haemonchus contortus
Subsystem of L1_c (haecon-GEM), a genome-scale metabolic model of Haemonchus contortus. It holds 57 reactions and 13 genes.

1. Transport of creatine (c to m)
   creatine [cytosol] → creatine [mitochondria]

2. Transport of creatine-phosphate (m to c)
   creatine-phosphate [mitochondria] → creatine-phosphate [cytosol]

3. MAR00578
   acyl-CoA pool [cytosol] → acyl-CoA pool [mitochondria]

4. MAR02127
   calcitriol [cytosol] ⇌ calcitriol [mitochondria]

5. calcitriol,adrenodoxin:oxygen oxidoreductase (24-hydroxylating), EC 1.14.13.126
   calcitriol + H+ + NADPH + O2 → calcitetrol + H2O + NADP+  (mitochondria)
   Genes: V3C99_012602

6. Transport of methylmalonate (c to m)
   methylmalonate [cytosol] ⇌ methylmalonate [mitochondria]

7. Transport of H2O2 (c to m)
   H2O2 [cytosol] ⇌ H2O2 [mitochondria]

8. MAR03949
   malate [mitochondria] + OAA [cytosol] → malate [cytosol] + OAA [mitochondria]

9. MAR04852
   AKG [cytosol] + malate [mitochondria] ⇌ AKG [mitochondria] + malate [cytosol]
   Genes: V3C99_012386

10. MAR06286
   AKG [mitochondria] + H+ [cytosol] + MAM01587c [cytosol] → AKG [cytosol] + H+ [mitochondria] + MAM01587m [mitochondria]

11. MAR04957
   MAM01587m [mitochondria] → MAM01587c [cytosol]

12. MAR04855
   fumarate [cytosol] + malate [mitochondria] ⇌ fumarate [mitochondria] + malate [cytosol]
   Genes: V3C99_012386

13. Transport of THF (c to m)
   THF [cytosol] ⇌ THF [mitochondria]

14. Transport of heme (c to m)
   heme [cytosol] ⇌ heme [mitochondria]
   Genes: V3C99_001963

15. MAR04874
   NH3 [cytosol] ⇌ NH3 [mitochondria]

16. Transport of O2 (c to m)
   O2 [cytosol] ⇌ O2 [mitochondria]

17. MAR04905
   ATP [cytosol] + Pi [mitochondria] → ATP [mitochondria] + Pi [cytosol]

18. Transport of CoA (c to m)
   CoA [cytosol] ⇌ CoA [mitochondria]
   Genes: V3C99_003138

19. MAR04926
   H+ [cytosol] + pyruvate [cytosol] → H+ [mitochondria] + pyruvate [mitochondria]
   Genes: V3C99_002491 and V3C99_006396

20. MAR05006
   folate [cytosol] → folate [mitochondria]

21. MAR05043
   Pi [cytosol] + H+ [inner mitochondria] → H+ [mitochondria] + Pi [mitochondria]
   Genes: V3C99_008670

22. MAR05227
   apocytochrome-C [cytosol] ⇌ apocytochrome-C [mitochondria]

23. MAR05304
   dTMP [cytosol] ⇌ dTMP [mitochondria]

24. MAR05361
   propanoyl-CoA [cytosol] ⇌ propanoyl-CoA [mitochondria]

25. ATP:ADP phosphatransferase
   ADP [cytosol] + ATP [mitochondria] ⇌ ADP [mitochondria] + ATP [cytosol]
   Genes: V3C99_001284 or V3C99_008933

26. MAR06438
   3-carboxy-alpha-chromanol [cytosol] ⇌ 3-carboxy-alpha-chromanol [mitochondria]

27. MAR06454
   gamma-carboxyethyl-hydroxychroman [mitochondria] → gamma-carboxyethyl-hydroxychroman [cytosol]

28. MAR06469
   13-carboxy-gamma-tocopherol [cytosol] → 13-carboxy-gamma-tocopherol [mitochondria]

29. MAR06481
   13-carboxy-alpha-tocopherol [cytosol] → 13-carboxy-alpha-tocopherol [mitochondria]

30. MAR06513
   FAD [mitochondria] + FADH2 [cytosol] ⇌ FAD [cytosol] + FADH2 [mitochondria]

31. Transport of H+ (c to m)
   H+ [cytosol] → H+ [mitochondria]
   Genes: V3C99_015161

32. Transport of calcidiol (c to m)
   calcidiol [cytosol] ⇌ calcidiol [mitochondria]

33. Transport of cob(II)alamin (c to m)
   cob(II)alamin [cytosol] → cob(II)alamin [mitochondria]
   Genes: V3C99_012774

34. Transport of sn-glycerol-3-phosphate (c to m)
   sn-glycerol-3-phosphate [cytosol] → sn-glycerol-3-phosphate [mitochondria]

35. Acetate Mitochondrial Transport via Proton Symport, EC 2.1.1.4
   acetate [cytosol] + H+ [cytosol] ⇌ acetate [mitochondria] + H+ [mitochondria]

36. Dihydrofolate Reversible Mitochondrial Transport, EC 2.8.2.2
   dihydrofolate [cytosol] ⇌ dihydrofolate [mitochondria]

37. Postulated Transport Reaction, EC 2.3.1.86
   oleoyl-CoA [cytosol] ⇌ oleoyl-CoA [mitochondria]

38. Postulated Transport Reaction, EC 2.3.1.86
   palmitoleoyl-CoA [cytosol] ⇌ palmitoleoyl-CoA [mitochondria]

39. Diphopshate Transporter, Mitochondrial
   PPi [cytosol] ⇌ PPi [mitochondria]
   Note: added during gap-filling.

40. Transport of Ubiquinone into Mitochondria
   ubiquinone [cytosol] ⇌ ubiquinone [mitochondria]

41. Htmi
   H+ [inner mitochondria] → H+ [mitochondria]
   Genes: V3C99_015161

42. CDP-diacylglycerol-CL pool transport(Cytosol to Mitochondria)
   CDP-diacylglycerol-CL pool [cytosol] ⇌ CDP-diacylglycerol-CL pool [mitochondria]

43. MAR20137
   CTP [cytosol] + GTP [mitochondria] ⇌ CTP [mitochondria] + GTP [cytosol]
   Genes: V3C99_012241

44. MAR20138
   CTP [cytosol] + GDP [mitochondria] ⇌ CTP [mitochondria] + GDP [cytosol]
   Genes: V3C99_012241

45. MAR20139
   CTP [cytosol] + GMP [mitochondria] ⇌ CTP [mitochondria] + GMP [cytosol]
   Genes: V3C99_012241

46. MAR20149
   CTP [cytosol] + dUTP [mitochondria] ⇌ CTP [mitochondria] + dUTP [cytosol]
   Genes: V3C99_012241

47. MAR20164
   CTP [cytosol] ⇌ CTP [mitochondria]
   Genes: V3C99_012241

48. MAR20152
   CDP [cytosol] + UTP [mitochondria] ⇌ CDP [mitochondria] + UTP [cytosol]
   Genes: V3C99_012241

49. MAR20155
   GTP [cytosol] + UTP [mitochondria] ⇌ GTP [mitochondria] + UTP [cytosol]
   Genes: V3C99_012241

50. MAR20160
   dTTP [cytosol] + UTP [mitochondria] ⇌ dTTP [mitochondria] + UTP [cytosol]
   Genes: V3C99_012241

51. MAR00060
   O-acetylcarnitine [cytosol] ⇌ MAM02634m [mitochondria]

52. MAR02225
   HCO3- [cytosol] ⇌ MAM02046m [mitochondria]

53. Transport of H2O (c to m)
   H2O [cytosol] ⇌ H2O [mitochondria]

54. MAR04963
   glutamate [mitochondria] + proline [cytosol] → glutamate [cytosol] + proline [mitochondria]

55. MAR05126
   proline [mitochondria] + H+ [inner mitochondria] → H+ [mitochondria] + proline [cytosol]

56. MAR06295
   cis-aconitate [cytosol] + H+ [cytosol] + malate [mitochondria] → cis-aconitate [mitochondria] + H+ [mitochondria] + malate [cytosol]
   Genes: V3C99_000116

57. MAR06298
   cis-aconitate [mitochondria] + PEP [cytosol] ⇌ cis-aconitate [cytosol] + PEP [mitochondria]
   Genes: V3C99_000116

Genes: V3C99_012602, V3C99_001963, V3C99_012386, V3C99_003138, V3C99_002491, V3C99_006396, V3C99_008670, V3C99_000116, V3C99_001284, V3C99_008933, V3C99_015161, V3C99_012774, V3C99_012241